# Solute transport > carrier-mediated transport > CDF superfamily > CaCA family > cation antiporter (CAX)

Organism: Amborella trichopoda
Source: MapMan bin assignment (PLAZA 5.0)

Genes assigned to this bin (3):
- ATR0006G088
- ATR0626G394
- ATR0618G376

Identifier: 24.2.9.1.1
Parent bin: Solute transport > carrier-mediated transport > CDF superfamily > CaCA family
